EMBL GEMs Comamonas composti DSM 21721: Citric Acid Cycle
Organism: Comamonas composti DSM 21721
11 reactions and 15 genes.
The model file names no subsystems; reactions are grouped by the subsystem or pathway that their identifiers have in BiGG, VMH, KEGG or MetaCyc, so a group may be only a fragment of its pathway.

1. Oxoglutarate dehydrogenase (dihydrolipoamide S-succinyltransferase), EC 2.3.1.61
   CoA + S Succinyldihydrolipoamide -> Succinyl-CoA + Dihydrolipoamide  (cytosol)
   Genes: WP_027013693.1

2. Succinyl-CoA synthetase (ADP-forming), EC 6.2.1.5
   ATP + CoA + Succinate <-> ADP + Phosphate + Succinyl-CoA  (cytosol)
   Genes: WP_027017011.1 and WP_027017012.1

3. Fumarase, EC 4.2.1.2
   Fumarate + H2O <-> L-Malate  (cytosol)
   Genes: WP_027015938.1 or WP_027015939.1

4. Malate dehydrogenase, EC 1.1.1.37
   L-Malate + NAD+ <-> H+ + NADH + Oxaloacetate  (cytosol)
   Genes: WP_027016624.1

5. Citrate synthase, EC 2.3.3.3
   Acetyl-CoA + H2O + Oxaloacetate -> Citrate + CoA + H+  (cytosol)
   Genes: WP_027016631.1

6. Aconitase, EC 4.2.1.3
   Citrate <-> Isocitrate  (cytosol)
   Genes: WP_027013807.1 or WP_027016620.1

7. Aconitase (half-reaction B, Isocitrate hydro-lyase), EC 4.2.1.3
   Cis-Aconitate + H2O <-> Isocitrate  (cytosol)
   Genes: WP_027013807.1 or WP_027016620.1

8. Isocitrate dehydrogenase (NADP), EC 1.1.1.42
   Isocitrate + NADP+ <-> 2-Oxoglutarate + CO2 + NADPH  (cytosol)
   Genes: WP_027015572.1 or WP_027016347.1

9. 2-Oxogluterate dehydrogenase, EC 2.3.1.61
   2-Oxoglutarate + CoA + NAD+ -> CO2 + NADH + Succinyl-CoA  (cytosol)
   Genes: (WP_027013692.1 and WP_027013693.1 and WP_027013694.1) or (WP_027013693.1 and WP_027013694.1 and WP_027016078.1)

10. Aconitase (half-reaction A, Citrate hydro-lyase), EC 4.2.1.3
   Citrate <-> Cis-Aconitate + H2O  (cytosol)
   Genes: WP_027013807.1 or WP_027016620.1

11. Citrate lyase, EC 4.1.3.6
   Citrate -> Acetate + Oxaloacetate  (cytosol)
   Genes: WP_027014287.1